Purine biosynthesis in Syntrophobacter fumaroxidans MPOB

Genome GCF_000014965.1 (Thermodesulfobacteriota); 14 of 20 orthologous groups present.

- PurF, Glutamine phosphoribosylpyrophosphate amidotransferase (COG0034; EC 2.4.2.14): SFUM_RS00045 (WP_011696884.1, 487 aa), SFUM_RS01370 (WP_011697142.1, 468 aa)
  5-phospho-beta-D-ribosylamine + L-glutamate + diphosphate = 5-phospho-alpha-D-ribose 1-diphosphate + L-glutamine + H2O
- PurD, Phosphoribosylamine-glycine ligase (COG0151; EC 6.3.4.13): SFUM_RS14300 (WP_011699604.1, 431 aa)
  5-phospho-beta-D-ribosylamine + glycine + ATP = N(1)-(5-phospho-beta-D-ribosyl)glycinamide + ADP + phosphate + H(+)
- PurN, Folate-dependent phosphoribosylglycinamide formyltransferase (COG0299; EC 2.1.2.2): SFUM_RS02220 (WP_011697307.1, 283 aa), SFUM_RS06185 (WP_011698049.1, 260 aa)
  N(1)-(5-phospho-beta-D-ribosyl)glycinamide + (6R)-10-formyltetrahydrofolate = N(2)-formyl-N(1)-(5-phospho-beta-D-ribosyl)glycinamide + (6S)-5,6,7,8-tetrahydrofolate + H(+)
- PurL1, Phosphoribosylformylglycinamidine (FGAM) synthase, synthetase domain (COG0046; EC 6.3.5.3): SFUM_RS02210 (WP_011697305.1, 1009 aa)
  N(2)-formyl-N(1)-(5-phospho-beta-D-ribosyl)glycinamide + L-glutamine + ATP + H2O = 2-formamido-N(1)-(5-O-phospho-beta-D-ribosyl)acetamidine + L-glutamate + ADP + phosphate + H(+)
- PurL2, Phosphoribosylformylglycinamidine (FGAM) synthase, glutamine amidotransferase domain (COG0047; EC 6.3.5.3): SFUM_RS02215 (WP_011697306.1, 269 aa)
  N(2)-formyl-N(1)-(5-phospho-beta-D-ribosyl)glycinamide + L-glutamine + ATP + H2O = 2-formamido-N(1)-(5-O-phospho-beta-D-ribosyl)acetamidine + L-glutamate + ADP + phosphate + H(+)
- PurM, Phosphoribosylaminoimidazole (AIR) synthetase (COG0150; EC 6.3.3.1): SFUM_RS16945 (WP_011700076.1, 348 aa)
  2-formamido-N(1)-(5-O-phospho-beta-D-ribosyl)acetamidine + ATP = 5-amino-1-(5-phospho-beta-D-ribosyl)imidazole + ADP + phosphate + H(+)
- PurE, Phosphoribosylcarboxyaminoimidazole (NCAIR) mutase (COG0041; EC 5.4.99.18): SFUM_RS23575 (WP_011699603.1, 180 aa)
  5-carboxyamino-1-(5-phospho-D-ribosyl)imidazole + H(+) = 5-amino-1-(5-phospho-D-ribosyl)imidazole-4-carboxylate
- PurC, Phosphoribosylaminoimidazole-succinocarboxamide (SAICAR) synthase (COG0152; EC 6.3.2.6): SFUM_RS06595 (WP_011698126.1, 301 aa)
  5-amino-1-(5-phospho-D-ribosyl)imidazole-4-carboxylate + L-aspartate + ATP = (2S)-2-[5-amino-1-(5-phospho-beta-D-ribosyl)imidazole-4-carboxamido]succinate + ADP + phosphate + 2 H(+)
- PurB, Adenylosuccinate lyase (COG0015; EC 4.3.2.2): SFUM_RS03395 (WP_011697532.1, 437 aa)
  (1) N(6)-(1,2-dicarboxyethyl)-AMP = fumarate + AMP. (2) (2S)-2-[5-amino-1-(5-phospho-beta-D-ribosyl)imidazole-4-carboxamido]succinate = 5-amino-1-(5-phospho-beta-D-ribosyl)imidazole-4-carboxamide + fumarate
- PurH, Phosphoribosylaminoimidazolecarboxamide formyltransferase (AICAR transformylase) (COG0138; EC 2.1.2.3): SFUM_RS14305 (WP_011699605.1, 197 aa), SFUM_RS15950 (WP_011699881.1, 428 aa)
  (6R)-10-formyltetrahydrofolate + 5-amino-1-(5-phospho-beta-D-ribosyl)imidazole-4-carboxamide = 5-formamido-1-(5-phospho-D-ribosyl)imidazole-4-carboxamide + (6S)-5,6,7,8-tetrahydrofolate
- PurA, Adenylosuccinate synthase (COG0104; EC 6.3.4.4): SFUM_RS06630 (WP_011698134.1, 429 aa)
  IMP + L-aspartate + GTP = N(6)-(1,2-dicarboxyethyl)-AMP + GDP + phosphate + 2 H(+)
- GuaB, IMP dehydrogenase/GMP reductase (COG0516; EC 1.1.1.205): SFUM_RS10975 (WP_011698974.1, 491 aa)
  IMP + NAD(+) + H2O = XMP + NADH + H(+)
- GuaA1, GMP synthase, glutamine amidotransferase domain (COG0518; EC 6.3.5.2): SFUM_RS03065 (WP_011697468.1, 233 aa), SFUM_RS09395 (WP_011698674.1, 222 aa), SFUM_RS10985 (WP_011698975.1, 518 aa)
  XMP + L-glutamine + ATP + H2O = GMP + L-glutamate + AMP + diphosphate + 2 H(+)
- GuaA2, GMP synthase, PP-ATPase domain/subunit (COG0519; EC 6.3.5.2): SFUM_RS10985 (WP_011698975.1, 518 aa), SFUM_RS18695 (WP_011700414.1, 320 aa)
  XMP + L-glutamine + ATP + H2O = GMP + L-glutamate + AMP + diphosphate + 2 H(+)
Not found in this genome: PurT (COG0027), PurU (COG0788), PurS (COG1828), PurK (COG0026), PurP (COG1759), PurO (COG3363)
